Organism: Avicennia marina
Source: MapMan bin assignment (PLAZA 5.0)

Genes assigned to this bin (2):
- MSTRG.4646
- MSTRG.9372

MapMan bin: Protein translocation > mitochondrion > inner mitochondrion membrane TIM translocation system > component Pam16
Identifier: 23.2.3.1
Parent bin: Protein translocation > mitochondrion > inner mitochondrion membrane TIM translocation system
